Lipooligosaccharide biosynthesis in Ramlibacter agri

Class: Bacterial outer membrane biogenesis. Proteins placed by automatic annotation (unreviewed entries).

Other members. Genes: HHL11_15530 (A0A848H6M6), HHL11_22895 (A0A848H9F6)
